Regulon: Pbr018160.1 targets
Species: Pyrus bretschneideri
Database: PlantRegMap
Method: promoter scan with the factor's binding motif, no further support

Genes with the motif in their promoter (119):
Pbr040083.1, Pbr014524.1, Pbr018923.1, Pbr033635.1, Pbr004130.1, Pbr001707.1, Pbr037931.1, Pbr000872.1, Pbr009031.1, Pbr019944.1, Pbr016402.1, Pbr022700.1, Pbr000168.1, Pbr029953.1, Pbr030603.1, Pbr008502.1, Pbr027692.1, Pbr003046.1, Pbr037887.1, Pbr018457.1, Pbr012150.1, Pbr031778.1, Pbr020573.1, Pbr002677.1, Pbr015490.1,
Pbr016568.1, Pbr033616.1, Pbr038171.1, Pbr013709.1, Pbr026690.1, Pbr015116.1, Pbr013403.1, Pbr009303.1, Pbr001439.1, Pbr000547.1, Pbr042810.1, Pbr042291.1, Pbr006570.1, Pbr015661.1, Pbr036525.1, Pbr042466.1, Pbr026230.2, Pbr001298.1, Pbr013883.1, Pbr011914.1, Pbr016570.1, Pbr037808.1, Pbr000284.1, Pbr018078.1, Pbr016561.1,
Pbr031669.1, Pbr008628.1, Pbr019790.1, Pbr003656.1, Pbr014557.1, Pbr003299.1, Pbr030680.1, Pbr042761.1, Pbr034258.1, Pbr042867.1, Pbr004380.1, Pbr035739.1, Pbr030881.1, Pbr000015.1, Pbr031464.1, Pbr031663.1, Pbr008854.1, Pbr010318.1, Pbr004290.1, Pbr002245.1, Pbr003581.1, Pbr022874.1, Pbr015269.1, Pbr005669.1, Pbr023123.1,
Pbr038533.1, Pbr023902.1, Pbr011524.1, Pbr007692.1, Pbr015219.1, Pbr032128.3, Pbr027477.1, Pbr000272.1, Pbr023086.1, Pbr035442.1, Pbr012819.1, Pbr036497.1, Pbr017403.1, Pbr021034.1, Pbr012188.1, Pbr020320.2, Pbr018029.1, Pbr033108.1, Pbr009041.1, Pbr001634.1, Pbr013297.1, Pbr012343.1, Pbr008839.1, Pbr031769.1, Pbr039286.1,
Pbr034774.1, Pbr022187.1, Pbr040429.1, Pbr014123.1, Pbr042136.1, Pbr041652.1, Pbr011095.1, Pbr000654.1, Pbr005005.1, Pbr033887.2, Pbr037775.1, Pbr019758.1, Pbr041938.2, Pbr025067.1, Pbr036773.1, Pbr032017.1, Pbr003670.1, Pbr025468.1, Pbr014150.1
